Lipopolysaccharide biosynthesis in Gynuella sunshinyii YC6258

Class: Bacterial outer membrane biogenesis. Proteins placed by automatic annotation (unreviewed entries).

Member: 3-deoxy-8-phosphooctulonate synthase (EC 2.5.1.55). Genes: kdsA (YC6258_03807, A0A0C5VR19)
  D-arabinose 5-phosphate + phosphoenolpyruvate + H2O = 3-deoxy-alpha-D-manno-2-octulosonate-8-phosphate + phosphate [RHEA:14053]
Member: Kdo2-lipid IVA acyltransferase (EC 2.3.1.241). Genes: lpxL (YC6258_01871, A0A0C5V314)
  an alpha-Kdo-(2->4)-alpha-Kdo-(2->6)-lipid IVA + a fatty acyl-[ACP] = an alpha-Kdo-(2->4)-alpha-Kdo-(2->6)-(acyl)-lipid IVA + holo-[ACP] [RHEA:69396]
